Tricarboxylic acid cycle in Photobacterium sanctipauli

Class: Carbohydrate metabolism. Proteins placed by automatic annotation (unreviewed entries).

Sub-pathway: isocitrate from oxaloacetate
Step 1 of 2: citrate synthase (unknown stereospecificity) (EC 2.3.3.16); citrate (Si)-synthase (EC 2.3.3.1). Genes: gltA (C9I98_14950, A0A2T3NR86)
  oxaloacetate + acetyl-CoA + H2O = citrate + CoA + H(+) [RHEA:16845]
Step 1 of 2: citrate synthase (unknown stereospecificity) (EC 2.3.3.16); citrate (Si)-synthase (EC 2.3.3.1); 2-methylcitrate synthase (EC 2.3.3.5). Genes: C9I98_18850 (A0A2T3NNU2), C9I98_01965 (A0A2T3P0K3)
  oxaloacetate + acetyl-CoA + H2O = citrate + CoA + H(+) [RHEA:16845]
  propanoyl-CoA + oxaloacetate + H2O = (2S,3S)-2-methylcitrate + CoA + H(+) [RHEA:23780]
Step 2 of 2: aconitate hydratase (EC 4.2.1.3); 2-methylisocitrate dehydratase (EC 4.2.1.99). Genes: acnB (C9I98_15700, A0A2T3NQI7)
  citrate = D-threo-isocitrate [RHEA:10336]
  (2S,3R)-3-hydroxybutane-1,2,3-tricarboxylate = 2-methyl-cis-aconitate + H2O [RHEA:17941]

Sub-pathway: succinate from succinyl-CoA (ligase route)
Step 1 of 1: succinate--CoA ligase (ADP-forming) (EC 6.2.1.5); succinate--CoA ligase (GDP-forming) (EC 6.2.1.4). Genes: sucD (C9I98_14910, A0A2T3NR84), sucC (C9I98_14915, A0A2T3NR96)
  succinate + ATP + CoA = succinyl-CoA + ADP + phosphate [RHEA:17661]
  GTP + succinate + CoA = succinyl-CoA + GDP + phosphate [RHEA:22120]

Sub-pathway: fumarate from succinate (eukaryal route)
Step 1 of 1: succinate dehydrogenase (EC 1.3.5.1). Genes: C9I98_14935 (A0A2T3NR60)
  a quinone + succinate = fumarate + a quinol [RHEA:40523]

Sub-pathway: (S)-malate from fumarate
Step 1 of 1: fumarate hydratase (EC 4.2.1.2). Genes: aspA (C9I98_24270, A0A2T3NBP6), aspA (C9I98_10030, A0A2T3NU55)
  (S)-malate = fumarate + H2O [RHEA:12460]

Not placed at a step:
Other members. Genes: sdhD (C9I98_14940, A0A2T3NRB1)
